Organism: Capsicum annuum
Source: MapMan bin assignment (PLAZA 5.0)

Genes assigned to this bin (1):
- CAN.G1215.9

MapMan bin: Redox homeostasis > thiol-based redox regulation > thioredoxin activities > Y-type thioredoxin
Identifier: 10.4.3.6
Parent bin: Redox homeostasis > thiol-based redox regulation > thioredoxin activities
